# AHSG
Organism: Equus caballus

Receptors in cell-cell communication lists:
INSR: listed by ConnectomeDB2025; inferred from the human pair; PMID 7906861
TLR4 (Toll-like receptor 4): listed by ConnectomeDB2025; inferred from the human pair; PMID 22842477